RNA processing > RNA export > receptor-mediated nuclear transport > nuclear transport receptor activities
Cucumis sativus, MapMan bin assignment (MapMan store resource 536)

Identifier: 16.3.1.1
Parent bin: RNA processing > RNA export > receptor-mediated nuclear transport
Child terms with annotated genes: RNA processing > RNA export > receptor-mediated nuclear transport > nuclear transport receptor activities > tRNA export karyopherin (XPOT) (1); RNA processing > RNA export > receptor-mediated nuclear transport > nuclear transport receptor activities > snRNA transport karyopherin (XPO5) (1)

RNA processing > RNA export > receptor-mediated nuclear transport > nuclear transport receptor activities > tRNA export karyopherin (XPOT) (1):
csav3_7g034420

RNA processing > RNA export > receptor-mediated nuclear transport > nuclear transport receptor activities > snRNA transport karyopherin (XPO5) (1):
- csav3_2g004460
